(S)-3-hydroxy-3-methylglutaryl-CoA degradation in Oceanites oceanicus

Class: Metabolic intermediate metabolism. Proteins placed by automatic annotation (unreviewed entries).

Sub-pathway: acetoacetate from (S)-3-hydroxy-3-methylglutaryl-CoA
Step 1 of 1: hydroxymethylglutaryl-CoA lyase (EC 4.1.3.4). Genes: Hmgcll1 (OCEOCE_R05394, A0A7K8TPT8), Hmgcl (OCEOCE_R10562, A0A7K8TSZ6)
  (3S)-3-hydroxy-3-methylglutaryl-CoA = acetoacetate + acetyl-CoA [RHEA:24404]
